Pathway: Inositol phosphate metabolism - Corynebacterium glutamicum ATCC 13032 (Bielefeld)
KEGG pathway cgb00562
Organism: Corynebacterium glutamicum ATCC 13032 (Bielefeld) (Prokaryotes > Bacteria > Actinomycetota > Corynebacterium)
Genes are placed on KEGG's reference pathway by orthology. The organism may not use every step.
Class: Metabolism > Carbohydrate metabolism

[Reactions]
  1D-myo-Inositol 3-phosphate => myo-Inositol. 1D-myo-Inositol 3-phosphate + H2O <=> myo-Inositol + Orthophosphate (R01187, EC 3.1.3.25). Catalysed by myo-inositol-1(or 4)-monophosphatase: suhB (cg2090), impA (cg2298).
  Inositol 1-phosphate => myo-Inositol. Inositol 1-phosphate + H2O <=> myo-Inositol + Orthophosphate (R01185, EC 3.1.3.25). Catalysed by myo-inositol-1(or 4)-monophosphatase: suhB, impA.
  myo-Inositol <=> 2,4,6/3,5-Pentahydroxycyclohexanone. myo-Inositol + NAD+ <=> 2,4,6/3,5-Pentahydroxycyclohexanone + NADH + H+ (R01183, EC 1.1.1.18). Catalysed by myo-inositol 2-dehydrogenase / D-chiro-inositol 1-dehydrogenase: idhA1 (cg3391), idhA2 (cg3392), idhA3 (cg2313), iolG (cg0204).
  2,4,6/3,5-Pentahydroxycyclohexanone <=> 3D-3,5/4-Trihydroxycyclohexane-1,2-dione. 2,4,6/3,5-Pentahydroxycyclohexanone <=> 3D-3,5/4-Trihydroxycyclohexane-1,2-dione + H2O (R02782, EC 4.2.1.44). Catalysed by inosose dehydratase: iolE (cg0203).
  3D-3,5/4-Trihydroxycyclohexane-1,2-dione => 5-Deoxy-D-glucuronate. 3D-3,5/4-Trihydroxycyclohexane-1,2-dione + H2O <=> 5-Deoxy-D-glucuronate (R08603, EC 3.7.1.22). Catalysed by 3D-(3,5/4)-trihydroxycyclohexane-1,2-dione acylhydrolase (decyclizing): iolD (cg0202).
  5-Deoxy-D-glucuronate <=> 2-Deoxy-5-keto-D-gluconic acid (R08503, EC 5.3.1.30). Catalysed by 5-deoxy-glucuronate isomerase: iolB (cg0201).
  2-Deoxy-5-keto-D-gluconic acid => 2-Deoxy-5-keto-D-gluconic acid 6-phosphate. 2-Deoxy-5-keto-D-gluconic acid + ATP <=> 2-Deoxy-5-keto-D-gluconic acid 6-phosphate + ADP (R05661, EC 2.7.1.92). Catalysed by 5-dehydro-2-deoxygluconokinase: iolC (cg0197).
  3-Oxopropanoate => Acetyl-CoA. 3-Oxopropanoate + CoA + NAD+ <=> Acetyl-CoA + CO2 + NADH + H+ (R00705, EC 1.2.1.18, 1.2.1.27). Catalysed by malonate-semialdehyde dehydrogenase (acetylating) / methylmalonate-semialdehyde dehydrogenase: msmA (cg0199), cg0635.
  3-Oxopropanoate => Acetyl-CoA. 3-Oxopropanoate + CoA + NADP+ <=> Acetyl-CoA + CO2 + NADPH + H+ (R00706, EC 1.2.1.18). Catalysed by malonate-semialdehyde dehydrogenase (acetylating) / methylmalonate-semialdehyde dehydrogenase: msmA, cg0635.
  Glycerone phosphate => D-Glyceraldehyde 3-phosphate. D-Glyceraldehyde 3-phosphate <=> Glycerone phosphate (R01015, EC 5.3.1.1). Catalysed by triosephosphate isomerase (TIM): tpi (cg1789).
  1D-myo-Inositol 3-phosphate => 1-Phosphatidyl-1D-myo-inositol 3-phosphate. 1D-myo-Inositol 3-phosphate + CDP-diacylglycerol <=> 1-Phosphatidyl-1D-myo-inositol 3-phosphate + CMP (R13328, EC 2.7.8.-). Catalysed by phosphatidylinositol phosphate synthase: pgsA1 (cg1878).
  myo-Inositol 4-phosphate => myo-Inositol. myo-Inositol 4-phosphate + H2O <=> myo-Inositol + Orthophosphate (R01186, EC 3.1.3.25). Catalysed by myo-inositol-1(or 4)-monophosphatase: suhB, impA.
  D-Glucose 6-phosphate <=> 1D-myo-Inositol 3-phosphate (R07324, EC 5.5.1.4). Catalysed by myo-inositol-1-phosphate synthase: cg3323.
  1D-chiro-Inositol <=> 1-Keto-D-chiro-inositol. 1D-chiro-Inositol + NAD+ <=> 1-Keto-D-chiro-inositol + NADH + H+ (R09951, EC 1.1.1.369). Catalysed by myo-inositol 2-dehydrogenase / D-chiro-inositol 1-dehydrogenase: idhA1, idhA2, idhA3, iolG.
